BnaC09g02180D targets
Brassica napus, PlantRegMap

Method: promoter motif matches that lie in conserved elements or pass the FunTFBS conservation filter

Targets with a functional binding site (FunTFBS) (42):
BnaA09g26940D BnaC02g01660D BnaC05g43370D BnaA10g19890D BnaC05g02860D BnaA09g54670D BnaC07g08700D BnaA09g07800D BnaCnng77290D BnaA10g19900D BnaC03g19760D BNAC08G38090D BnaA09g50990D BnaA09g54660D BnaA09g39540D BnaC06g26980D BnaC03g62060D BnaC03g01580D BnaC03g51360D BnaA01g17600D BnaA01g37340D BnaC08g13460D BnaC03g14650D BnaCnng47390D BnaC07g11380D
BnaA03g10300D BnaC05g43360D BnaA04g13440D BnaA05g01820D BnaA01g31130D BnaA06g01430D BnaC03g62240D BnaC01g34520D BnaC02g13470D BnaA06g11210D BnaC09g50050D BnaA09g06820D BnaA07g06860D BNAC08G22810D BnaA03g13800D BnaC01g29850D BnaC02g04150D
